L-lysine biosynthesis via AAA pathway in Thermosporothrix hazakensis

Class: Amino-acid biosynthesis. Proteins placed by automatic annotation (unreviewed entries).

Sub-pathway: L-lysine from L-alpha-aminoadipate (Thermus route)
Step 2 of 5: [amino-group carrier protein]-L-2-aminoadipate 6-kinase (EC 2.7.2.17). Genes: lysZ (EI42_04220, A0A326U331)
  [amino-group carrier protein]-C-terminal-N-(1,4-dicarboxybutan-1-yl)-L-glutamine + ATP = [amino-group carrier protein]-C-terminal-N-(1-carboxy-5-phosphooxy-5-oxopentan-1-yl)-L-glutamine + ADP [RHEA:41944]
Step 3 of 5: [amino-group carrier protein]-6-phospho-L-2-aminoadipate reductase (EC 1.2.1.103). Genes: lysY (EI42_04219, A0A326UF26)
  [amino-group carrier protein]-C-terminal-N-(1-carboxy-5-oxopentan-1-yl)-L-glutamine + phosphate + NADP(+) = [amino-group carrier protein]-C-terminal-N-(1-carboxy-5-phosphooxy-5-oxopentan-1-yl)-L-glutamine + NADPH + H(+) [RHEA:41948]
Step 5 of 5: [amino group carrier protein]-lysine hydrolase (EC 3.5.1.130); [amino group carrier protein]-gamma-(L-lysyl)-L-glutamate aminotransferase (EC 2.6.1.118). Genes: lysK (EI42_04221, A0A326U3I8)
  [amino-group carrier protein]-C-terminal-gamma-(L-lysyl)-L-glutamate + H2O = [amino-group carrier protein]-C-terminal-L-glutamate + L-lysine [RHEA:48684]
  [amino-group carrier protein]-C-terminal-gamma-(L-lysyl)-L-glutamate + 2-oxoglutarate = [amino-group carrier protein]-C-terminal-N-(1-carboxy-5-oxopentan-1-yl)-L-glutamine + L-glutamate [RHEA:41952]
